Phospholipid metabolism in Nonomuraea muscovyensis

Class: Lipid metabolism. Proteins placed by automatic annotation (unreviewed entries).

Member: phosphate acyltransferase (EC 2.3.1.274). Genes: plsX (FHU36_001913, A0A7X0C2D5), plsX (FHU36_004360, A0A7X0C3E4)
  a fatty acyl-[ACP] + phosphate = an acyl phosphate + holo-[ACP] [RHEA:42292]
Other members. Genes: FHU36_001132 (A0A7X0BXS8), FHU36_003429 (A0A7X0C1M9)
